MapMan bin: Redox homeostasis > ascorbate-based redox regulation > ascorbate metabolism > L-gulose and D-gluconorate biosynthesis pathways
Species: Populus trichocarpa
Database: MapMan bin assignment (PLAZA 5.0)
Identifier: 10.5.6.2
Parent bin: Redox homeostasis > ascorbate-based redox regulation > ascorbate metabolism
Child terms with annotated genes: Redox homeostasis > ascorbate-based redox regulation > ascorbate metabolism > L-gulose and D-gluconorate biosynthesis pathways > L-gulono-1,4-lactone oxidase (GULLO) (3)

Redox homeostasis > ascorbate-based redox regulation > ascorbate metabolism > L-gulose and D-gluconorate biosynthesis pathways > L-gulono-1,4-lactone oxidase (GULLO) (3):
LOC112323644 Potri.002G178400 LOC7458969
